Cysteine and methionine metabolism - Luteitalea sp. TBR-22
KEGG pathway lub00270
Organism: Luteitalea sp. TBR-22 (Prokaryotes > Bacteria > Acidobacteriota > Luteitalea)
Derived from the reference map by orthology, which does not show that the pathway is active here.
Class: Metabolism > Amino acid metabolism

Cysteine and methionine are sulfur-containing amino acids. Cysteine is synthesized from serine through different pathways in different organism groups. In bacteria and plants, cysteine is converted from serine (via acetylserine) by transfer of hydrogen sulfide. In animals, methionine-derived homocysteine is used as sulfur source and its condensation product with serine (cystathionine) is converted to cysteine. Cysteine is metabolized to pyruvate in multiple routes. Methionine is an essential amino acid, which animals cannot synthesize. In bacteria and plants, methionine is synthesized from aspartate. S-Adenosylmethionine (SAM), synthesized from methionine and ATP, is a methyl group donor in many important transfer reactions including DNA methylation for regulation of gene expression. SAM may also be used to regenerate methionine in the methionine salvage pathway.

## Methionine biosynthesis, aspartate => homoserine => methionine (module M00017, partly present)
1) L-Aspartate => 4-Phospho-L-aspartate. ATP + L-Aspartate <=> ADP + 4-Phospho-L-aspartate (R00480, EC 2.7.2.4). Catalysed by aspartate kinase: TBR22_A29490, lysC (TBR22_A46820).
2) 4-Phospho-L-aspartate => L-Aspartate 4-semialdehyde. L-Aspartate 4-semialdehyde + Orthophosphate + NADP+ <=> 4-Phospho-L-aspartate + NADPH + H+ (R02291, EC 1.2.1.11). Catalysed by aspartate-semialdehyde dehydrogenase: TBR22_A46830.
3) L-Aspartate 4-semialdehyde <=> L-Homoserine. L-Homoserine + NAD+ <=> L-Aspartate 4-semialdehyde + NADH + H+ (R01773, EC 1.1.1.3). Catalysed by homoserine dehydrogenase: thrA (TBR22_A08760), TBR22_A29460. Alternatively: L-Homoserine + NADP+ <=> L-Aspartate 4-semialdehyde + NADPH + H+ (R01775, EC 1.1.1.3). Catalysed by homoserine dehydrogenase: thrA, TBR22_A29460.
4) L-Homoserine <=> O-Succinyl-L-homoserine. Succinyl-CoA + L-Homoserine <=> CoA + O-Succinyl-L-homoserine (R01777, EC 2.3.1.46). Catalysed by homoserine O-acetyltransferase/O-succinyltransferase: TBR22_A00720, metX (TBR22_A20230).
5) O-Succinyl-L-homoserine => L-Cystathionine. Reaction R03260. No gene is listed for this step.
6) From the product of step 3: L-Homoserine => O-Phospho-L-homoserine. ATP + L-Homoserine <=> ADP + O-Phospho-L-homoserine (R01771, EC 2.7.1.39). Catalysed by homoserine kinase: thrB (TBR22_A29470).
7) O-Phospho-L-homoserine => L-Cystathionine. Reaction R13363. No gene is listed for this step.
8) L-Cystathionine => L-Homocysteine. Reaction R01286. No gene is listed for this step.
9) L-Homocysteine => L-Methionine. 5-Methyltetrahydrofolate + L-Homocysteine <=> Tetrahydrofolate + L-Methionine (R00946, EC 2.1.1.13). Catalysed by 5-methyltetrahydrofolate--homocysteine methyltransferase: metH (TBR22_A26850); methionine synthase / methylenetetrahydrofolate reductase (NADH): metF-2 (TBR22_A21070). Alternatively: 5-Methyltetrahydropteroyltri-L-glutamate + L-Homocysteine <=> Tetrahydropteroyltri-L-glutamate + L-Methionine (R04405, EC 2.1.1.14). Catalysed by 5-methyltetrahydropteroyltriglutamate--homocysteine methyltransferase: TBR22_A01970.

## Methionine degradation (module M00035, partly present)
1) L-Methionine => S-Adenosyl-L-methionine. Orthophosphate + Diphosphate + S-Adenosyl-L-methionine <=> ATP + L-Methionine + H2O (R00177, EC 2.5.1.6). Catalysed by S-adenosylmethionine synthetase: metK_1 (TBR22_A12570), metK_2 (TBR22_A35140).
2) S-Adenosyl-L-methionine => S-Adenosyl-L-homocysteine. Reaction R04858. No gene is listed for this step.
3) S-Adenosyl-L-homocysteine => L-Homocysteine. S-Adenosyl-L-homocysteine + H2O <=> Adenosine + L-Homocysteine (R00192, EC 3.13.2.1). Catalysed by adenosylhomocysteinase: ahcY (TBR22_A26820).
4) L-Serine + L-Homocysteine => L-Cystathionine. Reaction R01290. No gene is listed for this step.

## Further reactions
- S-Adenosyl-L-methionine => S-Adenosylmethioninamine. S-Adenosyl-L-methionine + H+ <=> S-Adenosylmethioninamine + CO2 (R00178, EC 4.1.1.50). Catalysed by S-adenosylmethionine decarboxylase: TBR22_A09990.
- S-Adenosylmethioninamine => 5'-Methylthioadenosine. S-Adenosylmethioninamine + Putrescine <=> 5'-Methylthioadenosine + Spermidine (R01920, EC 2.5.1.16). Catalysed by spermidine synthase: speE1 (TBR22_A09950).
- 5'-Methylthioadenosine => 5-Methylthio-D-ribose. 5'-Methylthioadenosine + H2O <=> Adenine + 5-Methylthio-D-ribose (R01401, EC 3.2.2.9). Catalysed by adenosylhomocysteine nucleosidase: mqnB (TBR22_A49740).
- 5'-Methylthioadenosine => S-Methyl-5-thio-D-ribose 1-phosphate. 5'-Methylthioadenosine + Orthophosphate <=> Adenine + S-Methyl-5-thio-D-ribose 1-phosphate (R01402, EC 2.4.2.28). Catalysed by 5'-methylthioadenosine phosphorylase: mtnP (TBR22_A33820); purine-nucleoside/S-methyl-5'-thioadenosine phosphorylase / adenosine deaminase: TBR22_A48830.
- S-Methyl-5-thio-D-ribose 1-phosphate <=> S-Methyl-5-thio-D-ribulose 1-phosphate (R04420, EC 5.3.1.23). Catalysed by methylthioribose-1-phosphate isomerase: mtnA (TBR22_A37060).
- S-Adenosyl-L-homocysteine => S-Ribosyl-L-homocysteine. S-Adenosyl-L-homocysteine + H2O <=> S-Ribosyl-L-homocysteine + Adenine (R00194, EC 3.2.2.9). Catalysed by adenosylhomocysteine nucleosidase: mqnB.
- L-Cystathionine <=> L-Cysteine. L-Cystathionine + H2O <=> L-Cysteine + Ammonia + 2-Oxobutanoate (R01001, EC 4.4.1.1). Catalysed by cystathionine gamma-lyase: TBR22_A29990.
- O-Acetyl-L-serine + Hydrogen sulfide => L-Cysteine. O-Acetyl-L-serine + Hydrogen sulfide <=> L-Cysteine + Acetate (R00897, EC 2.5.1.47). Catalysed by cysteine synthase: TBR22_A30500.
- L-Methionine => Methanethiol. L-Methionine + H2O <=> Methanethiol + Ammonia + 2-Oxobutanoate (R00654, EC 4.4.1.11). Catalysed by methionine-gamma-lyase: TBR22_A22880.
- Methanethiol => L-Methionine. O-Acetyl-L-homoserine + Methanethiol <=> L-Methionine + Acetate (R00651, EC 2.5.1.49). Catalysed by O-acetylhomoserine (thiol)-lyase: cysD_1 (TBR22_A20220).
- 5'-Methylthioadenosine => 5'-S-Methyl-5'-thioinosine. 5'-Methylthioadenosine + H2O <=> 5'-S-Methyl-5'-thioinosine + Ammonia (R09660, EC 3.5.4.31). Catalysed by 5-methylthioadenosine/S-adenosylhomocysteine deaminase: TBR22_A23620, mtaD (TBR22_A33080).
- L-Homocysteine => L-Methionine. S-Methyl-L-methionine + L-Homocysteine <=> 2 L-Methionine (R11063, EC 2.1.1.10). Catalysed by homocysteine S-methyltransferase: mmuM (TBR22_A08860).
- S-Inosyl-L-homocysteine => S-Adenosyl-L-homocysteine. S-Adenosyl-L-homocysteine + H2O <=> S-Inosyl-L-homocysteine + Ammonia (R00193, EC 3.5.4.28). Catalysed by 5-methylthioadenosine/S-adenosylhomocysteine deaminase: TBR22_A23620, mtaD.
- L-Homoserine => O-Acetyl-L-homoserine. Acetyl-CoA + L-Homoserine <=> CoA + O-Acetyl-L-homoserine (R01776, EC 2.3.1.31). Catalysed by homoserine O-acetyltransferase/O-succinyltransferase: TBR22_A00720, metX.
- O-Acetyl-L-homoserine => L-Homocysteine. O-Acetyl-L-homoserine + Hydrogen sulfide <=> L-Homocysteine + Acetate (R01287, EC 2.5.1.49). Catalysed by O-acetylhomoserine (thiol)-lyase: cysD_1.
- O-Acetyl-L-homoserine => L-Homocysteine. O-Acetyl-L-homoserine + Thiosulfate + Thioredoxin + H+ <=> L-Homocysteine + Sulfite + Thioredoxin disulfide + Acetate (R02026). Catalysed by O-acetylhomoserine (thiol)-lyase: cysD_1.
- 2-Oxobutanoate <=> (S)-2-Aminobutanoate. (S)-2-Aminobutanoate + 2-Oxoglutarate <=> 2-Oxobutanoate + L-Glutamate (R10991, EC 2.6.1.42). Catalysed by branched-chain amino acid aminotransferase: ilvE (TBR22_A25440), ilvK (TBR22_A46650).
- L-Cysteine <=> Pyruvate. L-Cysteine + H2O <=> Hydrogen sulfide + Pyruvate + Ammonia (R00782, EC 4.4.1.1). Catalysed by cystathionine gamma-lyase: TBR22_A29990.
- 3-Sulfino-L-alanine => 3-Sulfinylpyruvate. 3-Sulfino-L-alanine + 2-Oxoglutarate <=> 3-Sulfinylpyruvate + L-Glutamate (R02619, EC 2.6.1.1). Catalysed by aspartate aminotransferase: aspC (TBR22_A28060).
- Mercaptopyruvate => Pyruvate. Mercaptopyruvate + Thioredoxin <=> Hydrogen sulfide + Pyruvate + Thioredoxin disulfide (R03105, EC 2.8.1.2). Catalysed by thiosulfate/3-mercaptopyruvate sulfurtransferase: TBR22_A03840, TBR22_A49970, SseA (TBR22_A51860), sseA1 (TBR22_A51910).
- L-Cysteine <=> Mercaptopyruvate. L-Cysteine + 2-Oxoglutarate <=> Mercaptopyruvate + Glutamate (R00896, EC 2.6.1.1). Catalysed by aspartate aminotransferase: aspC.
- L-Cysteate <=> 3-Sulfopyruvate. L-Cysteate + 2-Oxoglutarate <=> 3-Sulfopyruvate + L-Glutamate (R02433, EC 2.6.1.1). Catalysed by aspartate aminotransferase: aspC.
- L-Cysteate => HSO3- + Pyruvate. L-Cysteate + H2O <=> Pyruvate + HSO3- + Ammonia (R07634, EC 4.4.1.25). Catalysed by L-cysteate sulfo-lyase: dcyD (TBR22_A26420).
- D-Cysteine => Pyruvate. D-Cysteine + H2O <=> Hydrogen sulfide + Ammonia + Pyruvate (R01874, EC 4.4.1.15). Catalysed by D-cysteine desulfhydrase: TBR22_A17020.
- L-Cystine => Thiocysteine. L-Cystine + H2O <=> Pyruvate + Ammonia + Thiocysteine (R02408, EC 4.4.1.1). Catalysed by cystathionine gamma-lyase: TBR22_A29990.
- L-Serine => Dehydroalanine. L-Serine <=> Dehydroalanine + H2O (R00590, EC 4.3.1.17). Catalysed by L-serine dehydratase: TBR22_A21890, sdaA (TBR22_A24550).
- O-Phospho-L-serine <=> 3-Phosphonooxypyruvate. O-Phospho-L-serine + 2-Oxoglutarate <=> 3-Phosphonooxypyruvate + L-Glutamate (R04173, EC 2.6.1.52). Catalysed by phosphoserine aminotransferase: serC (TBR22_A04680).
- 3-Phosphonooxypyruvate <=> 3-Phospho-D-glycerate. 3-Phospho-D-glycerate + NAD+ <=> 3-Phosphonooxypyruvate + NADH + H+ (R01513, EC 1.1.1.95). Catalysed by D-3-phosphoglycerate dehydrogenase / 2-oxoglutarate reductase: serA (TBR22_A23060).
- O-Phospho-L-serine => L-Cysteine. O-Phospho-L-serine + Hydrogen sulfide <=> L-Cysteine + Orthophosphate (R07274, EC 2.5.1.47). Catalysed by cysteine synthase: TBR22_A30500.
- O-Acetyl-L-serine => S-Sulfo-L-cysteine. O-Acetyl-L-serine + Thiosulfate <=> S-Sulfo-L-cysteine + Acetate (R03132, EC 2.5.1.144). Catalysed by S-sulfo-L-cysteine synthase (O-acetyl-L-serine-dependent): TBR22_A16770.
- L-Methionine S-oxide => L-Methionine. L-Methionine + Thioredoxin disulfide + H2O <=> L-Methionine S-oxide + Thioredoxin (R02025, EC 1.8.4.14). Catalysed by L-methionine (R)-S-oxide reductase: TBR22_A03600.
- (2R)-3-Sulfolactate <=> 3-Sulfopyruvate. (2R)-3-Sulfolactate + NAD+ <=> 3-Sulfopyruvate + NADH + H+ (R07136, EC 1.1.1.37). Catalysed by malate dehydrogenase: mdh (TBR22_A30650), TBR22_A50300.
- D-Cysteate + H2O <=> Pyruvate + HSO3- + Ammonia (R13759). Catalysed by L-cysteate sulfo-lyase: dcyD.

## Compounds on the reference map, across all species
S-Adenosyl-L-methionine; S-Adenosyl-L-homocysteine; Pyruvate; L-Alanine; L-Aspartate; Glutathione; Sulfate; L-Serine; L-Methionine; Sulfite; L-Cysteine; 2-Oxobutanoate; L-Homocysteine; 5'-Methylthioadenosine; 3-Phospho-D-glycerate; L-Homoserine; Hydrogen sulfide; Methanethiol; L-Aspartate 4-semialdehyde; L-Cystine; L-Cysteate; 3-Sulfino-L-alanine; D-Cysteine; Mercaptopyruvate; O-Acetyl-L-serine; O-Phospho-L-serine; O-Acetyl-L-homoserine; O-Succinyl-L-homoserine; S-Adenosylmethioninamine; 4-Methylthio-2-oxobutanoic acid; 1-Aminocyclopropane-1-carboxylate; L-Homocystine; Thiocysteine; Dehydroalanine; L-Cystathionine; (S)-2-Aminobutanoate; L-Methionine S-oxide; 4-Phospho-L-aspartate; 5-Methylthio-D-ribose; N-Formylmethionine; 3-Phosphonooxypyruvate; S-Inosyl-L-homocysteine; S-Ribosyl-L-homocysteine; S-Methyl-5-thio-D-ribose 1-phosphate; S-Methyl-5-thio-D-ribulose 1-phosphate; Nicotianamine; Aminoacyl-L-methionine; S-Glutathionyl-L-cysteine; 3-Sulfinylpyruvate; 3-Sulfopyruvate; 3-Mercaptolactate; S-Sulfo-L-cysteine; Ethylene; 3-(Methylthio)propanoate; Sulfur dioxide; 1-Deoxy-D-xylulose 5-phosphate; HSO3-; (S)-3-Sulfolactate; (2R)-3-Sulfolactate; 1,2-Dihydroxy-5-(methylthio)pent-1-en-3-one; 2,3-Diketo-5-methylthiopentyl-1-phosphate; 2-Hydroxy-3-keto-5-methylthiopentenyl-1-phosphate; N-Acyl-L-homoserine lactone; 5'-S-Methyl-5'-thioinosine; gamma-L-Glutamyl-L-2-aminobutyrate; Ophthalmate; S-Methyl-1-thio-D-xylulose 5-phosphate

## Related pathways
- Glycolysis / Gluconeogenesis; Alanine, aspartate and glutamate metabolism; Glycine, serine and threonine metabolism; Valine, leucine and isoleucine biosynthesis; Taurine and hypotaurine metabolism; Glutathione metabolism; Pyruvate metabolism; Propanoate metabolism; Pantothenate and CoA biosynthesis; Terpenoid backbone biosynthesis; Sulfur metabolism
